Organism: Takifugu rubripes. Proteins placed by automatic annotation (unreviewed entries).

Sub-pathway: UMP from uridine
Step 1 of 1: uridine/cytidine kinase (EC 2.7.1.48). Genes: uckl1b (H2SBQ7), LOC101075096 (H2TYY4), uck2b (H2U5A0), uck1 (H2VCF0), uckl1a (A0A674MAJ8)
  uridine + ATP = UMP + ADP + H(+) [RHEA:16825]
  cytidine + ATP = CMP + ADP + H(+) [RHEA:24674]
Step 1 of 1: uridine/cytidine kinase (EC 2.7.1.48). Genes: uckl1a (H2S8D9), uckl1b (H2SBQ6), uck1 (H2VCE9), LOC101075096 (A0A674MLI3)
  cytidine + ATP = CMP + ADP + H(+) [RHEA:24674]
  uridine + ATP = UMP + ADP + H(+) [RHEA:16825]

Sub-pathway: uracil from uridine (phosphorylase route)
Step 1 of 1: uridine phosphorylase (EC 2.4.2.3); pyrimidine-nucleoside phosphorylase (EC 2.4.2.2). Genes: upp2 (H2SWA5), upp1 (H2UD84)
  uridine + phosphate = alpha-D-ribose 1-phosphate + uracil [RHEA:24388]

Pathway: UMP biosynthesis via salvage pathway (pyrimidine metabolism) in Takifugu rubripes.
